A KEGG organism pathway
Organism: Corynebacterium stationis (Prokaryotes > Bacteria > Actinomycetota > Corynebacterium)
Genes are placed on KEGG's reference pathway by orthology. The organism may not use every step.

## Reactions
L-Aspartate => 4-Phospho-L-aspartate. ATP + L-Aspartate <=> ADP + 4-Phospho-L-aspartate (R00480, EC 2.7.2.4). Catalysed by aspartate kinase: CSTAT_01505.
Sulfate => Adenylyl sulfate. ATP + Sulfate <=> Diphosphate + Adenylyl sulfate (R00529, EC 2.7.7.4). Catalysed by sulfate adenylyltransferase subunit 1: CSTAT_11920; sulfate adenylyltransferase subunit 2: CSTAT_11925.
Pyruvate + L-Aspartate 4-semialdehyde => (2S,4S)-4-Hydroxy-2,3,4,5-tetrahydrodipicolinate. L-Aspartate 4-semialdehyde + Pyruvate <=> (2S,4S)-4-Hydroxy-2,3,4,5-tetrahydrodipicolinate + H2O (R10147, EC 4.3.3.7). Catalysed by 4-hydroxy-tetrahydrodipicolinate synthase: CSTAT_05555, CSTAT_10415.
(2S,4S)-4-Hydroxy-2,3,4,5-tetrahydrodipicolinate => 2,3,4,5-Tetrahydrodipicolinate. 2,3,4,5-Tetrahydrodipicolinate + NAD+ + H2O <=> (2S,4S)-4-Hydroxy-2,3,4,5-tetrahydrodipicolinate + NADH + H+ (R04198, EC 1.17.1.8). Catalysed by 4-hydroxy-tetrahydrodipicolinate reductase: CSTAT_05545.
(2S,4S)-4-Hydroxy-2,3,4,5-tetrahydrodipicolinate => 2,3,4,5-Tetrahydrodipicolinate. 2,3,4,5-Tetrahydrodipicolinate + NADP+ + H2O <=> (2S,4S)-4-Hydroxy-2,3,4,5-tetrahydrodipicolinate + NADPH + H+ (R04199, EC 1.17.1.8). Catalysed by 4-hydroxy-tetrahydrodipicolinate reductase: CSTAT_05545.

## Other genes on the map
CSTAT_01510: aspartate-semialdehyde dehydrogenase [K00133; EC 1.2.1.11]

## Compounds on the reference map, across all species
S-Adenosyl-L-methionine; Pyruvate; L-Aspartate; Sulfate; L-Arginine; L-Serine; L-Tyrosine; L-Threonine; Adenylyl sulfate; L-Aspartate 4-semialdehyde; Isonocardicin A; 3-(4-Hydroxyphenyl)pyruvate; Nocardicin E; Nocardicin A; 4-Phospho-L-aspartate; (S)-4-Hydroxymandelate; 4-Hydroxyphenylglyoxylate; 2,3,4,5-Tetrahydrodipicolinate; N-Acetyl-L-2-amino-6-oxopimelate; L-4-Hydroxyphenylglycine; SQ 26180; Nocardicin C; Isonocardicin C; Nocardicin G; (2S,4S)-4-Hydroxy-2,3,4,5-tetrahydrodipicolinate; C20911; C20912; C20913; C20914; C20915; C20916; Tabtoxin; Tabtoxinine-beta-lactam; Isotabtoxin; Tabtoxinine-delta-lactam; N1-Acetyl-tabtoxinine-beta-lactam; Sulfazecin; MM 42842; 3alpha-Hydroxy-3-aminoacylmonobactamic acid

Name of this pathway: Monobactam biosynthesis - Corynebacterium stationis
KEGG pathway csta00261
Class: Metabolism > Biosynthesis of other secondary metabolites

Monobactams are beta-lactam antibiotics containing a monocyclic beta-lactam nucleus, which is structurally different from penicillin and cephalosporin core structures with another fused ring. This diagram shows biosynthesis of nocardicin A, a naturally occurring monobactam, via the pentapeptide formed by condensation of L-4-hydroxyphenylglycine (L-pHPG), L-arginine and L-serine. Other naturally occurring monobactams are also shown but the biosynthetic pathway is not yet fully characterized. Sulfazecin and other 3-aminomonobactamic acid derivatives are derived from serine or threonine, and tabtoxinine-beta-lactam is a phytotoxin. Aztreonam, a synthetic monobactam originally isolated as SQ 26,180 from Chromobacterium violaceum, is the first clinically used monobactam.

## Related pathways
Alanine, aspartate and glutamate metabolism; Glycine, serine and threonine metabolism; Lysine biosynthesis; Phenylalanine, tyrosine and tryptophan biosynthesis
